Organism: Citrobacter telavivensis. Proteins placed by automatic annotation (unreviewed entries).

Sub-pathway: 4-aminobutanal from putrescine (transaminase route)
Step 1 of 1: putrescine--2-oxoglutarate transaminase (EC 2.6.1.82); diamine transaminase (EC 2.6.1.29). Genes: ygjG (GBB84_25920, A0A6L5EGK0)
  cadaverine + 2-oxoglutarate = 5-aminopentanal + L-glutamate [RHEA:61624]
  putrescine + 2-oxoglutarate = 1-pyrroline + L-glutamate + H2O [RHEA:12268]
  an alkane-alpha,omega-diamine + 2-oxoglutarate = an omega-aminoaldehyde + L-glutamate [RHEA:18217]

Sub-pathway: 4-aminobutanoate from 4-aminobutanal
Step 1 of 1: aminobutyraldehyde dehydrogenase (EC 1.2.1.19). Genes: patD (GBB84_06335, A0A6L5E4U6)
  4-aminobutanal + NAD(+) + H2O = 4-aminobutanoate + NADH + 2 H(+) [RHEA:19105]
  5-aminopentanal + NAD(+) + H2O = 5-aminopentanoate + NADH + 2 H(+) [RHEA:61632]

Pathway: putrescine degradation (amine and polyamine degradation) in Citrobacter telavivensis.
